One subsystem of EMBL GEMs Paenibacillus pasadenensis DSM 19293, a genome-scale metabolic model of Paenibacillus pasadenensis DSM 19293: 22 reactions and 18 genes.
The model file names no subsystems; reactions are grouped by the subsystem or pathway that their identifiers have in BiGG, VMH, KEGG or MetaCyc, so a group may be only a fragment of its pathway.

reaction | equation | compartment | EC | gene rule | PMID
Arginase | L-Arginine + H2O -> Urea + L Ornithine | cytosol | 3.5.3.1 | WP_052333667.1 | -
Ornithine carbamoyltransferase | Carbamoyl phosphate + L Ornithine <-> L-Citrulline + H+ + Phosphate | cytosol | 2.1.3.3 | WP_052333254.1 | -
Ornithine transaminase | 2-Oxoglutarate + L Ornithine -> L-Glutamate + L-Glutamate 5-semialdehyde | cytosol | 2.6.1.13 | WP_028600750.1 | -
Histidinol phosphate transaminase | L-Glutamate + 3-(Imidazol-4-yl)-2-oxopropyl phosphate -> 2-Oxoglutarate + H+ + L-Histidinol phosphate | cytosol | 2.6.1.9 | WP_028599283.1 or WP_028599761.1 | -
Ornithine transacetylase | N2-Acetyl-L-ornithine + L-Glutamate <-> N-Acetyl-L-glutamate + L Ornithine | cytosol | 2.3.1.35 | WP_084137292.1 | -
D alanyl aminopeptidase | D-Alanyl-D-alanine + H2O -> 2 D-Alanine | extracellular space | 3.4.13.22 | WP_028598807.1 | -
Dihydroxy acid dehydratase  2 3 dihydroxy 3 methylpentanoate | (R)-2,3-Dihydroxy-3-methylpentanoate -> H2O + R 2 Oxo 3 methylpentanoate | cytosol | - | WP_084136644.1 | -
Isoleucine dehydrogenase | H2O + L-Isoleucine + Nicotinamide adenine dinucleotide <-> H+ + Nicotinamide adenine dinucleotide - reduced + Ammonium + R 2 Oxo 3 methylpentanoate | cytosol | 1.4.1.20, 1.4.1.9 | WP_028598874.1 | -
2 3 diketo 5 methylthiopentyl 1 phosphate enolase | 2,3-diketo-5-methylthio-1-phosphopentane <-> H+ + 2 hydroxy 3 keto 5 methylthiopentenyl 1 phosphate | cytosol | 3.1.3.77, 5.3.2.5 | WP_043111604.1 | -
2 hydroxy 3 keto 5 methylthiopentenyl 1 phosphate phophatase | H2O + 2 hydroxy 3 keto 5 methylthiopentenyl 1 phosphate -> H+ + Phosphate + 1 2 dihydroxy 3 keto 5 methylthiopentene | cytosol | - | WP_028599704.1 | -
3 hydroxyisobutyrate dehydrogenase | Nicotinamide adenine dinucleotide + 3-Hydroxy-2-methylpropanoate -> H+ + Nicotinamide adenine dinucleotide - reduced + 2R 2 Methyl 3 oxopropanoate | cytosol | - | - | -
Imidazole glycerol 3 phosphate synthase | L-Glutamine + 5-[(5-phospho-1-deoxyribulos-1-ylamino)methylideneamino]-1-(5-phosphoribosyl)imidazole-4-carboxamide -> 5-Amino-1-(5-Phospho-D-ribosyl)imidazole-4-carboxamide + D-erythro-1-(Imidazol-4-yl)glycerol 3-phosphate + L-Glutamate + 2 H+ | cytosol | 2.4.2.-, 4.1.3.-, 4.3.2. | WP_028599285.1 | -
Imidazoleglycerol phosphate dehydratase | D-erythro-1-(Imidazol-4-yl)glycerol 3-phosphate + H+ -> H2O + 3-(Imidazol-4-yl)-2-oxopropyl phosphate | cytosol | 4.2.1.19 | WP_028599282.1 | -
Methylmalonate semialdehyde dehydrogenase  acylating | Coenzyme A + Nicotinamide adenine dinucleotide + S Methylmalonate semialdehyde -> CO2 + Nicotinamide adenine dinucleotide - reduced + Propanoyl-CoA | cytosol | - | WP_043110867.1 | -
Phosphoribosyl AMP cyclohydrolase | H+ + H2O + 1-(5-Phosphoribosyl)-AMP -> 1-(5-Phosphoribosyl)-5-[(5-phosphoribosylamino)methylideneamino]imidazole-4-carboxamide | cytosol | 3.5.4.19 | WP_028599286.1 | -
5 deoxyribos 5 ylhomocysteinase | H2O + S-Ribosyl-L-homocysteine -> L-Homocysteine + D-Ribose | cytosol | 4.4.1.21 | - | -
Sulfinoalanine decarboxylase | L-Cysteate -> CO2 + Taurine | cytosol | 4.1.1.15, 4.1.1.29 | - | -
O succinylhomoserine lyase  methanethiol | O-Succinyl-L-homoserine + Methanethiol -> H+ + L-Methionine + Succinate | cytosol | 4.2.99.9 | WP_028599251.1 | -
L methionine S oxide reductase  H2O2 | Hydrogen peroxide + L-Methionine -> H2O + L Methionine S oxide | cytosol | - | WP_028598326.1 | -
L methionine S oxide reductase  trdrd | Reduced thioredoxin + L Methionine S oxide -> H2O + L-Methionine + Oxidized thioredoxin | cytosol | 1.8.4.13, 1.8.4.14 | WP_028598326.1 | -
Tryptophanase  L cysteine | L-Cysteine + H2O -> H+ + Hydrogen sulfide + Ammonium + Pyruvate | cytosol | 4.4.1.1, 4.4.1.28, 4.4.1.8 | WP_028599251.1 | -
2 keto 4 methylthiobutyrate transamination | L-Aspartate + 2-keto-4-methylthiobutyrate -> L-Methionine + Oxaloacetate | cytosol | - | WP_043111587.1 | -

Subsystem: Amino acids and related molecules